# Cell wall organisation > cutin and suberin > cuticular lipid formation > acyl-reduction pathway

Organism: Oryza sativa Kitaake
Source: MapMan bin assignment (PLAZA 5.0)

Cell wall organisation > cutin and suberin > cuticular lipid formation > acyl-reduction pathway > fatty acyl CoA reductase (5):
OsKitaake04g088900, OsKitaake07g144700, OsKitaake08g106500, OsKitaake08g247900, OsKitaake09g204500

Cell wall organisation > cutin and suberin > cuticular lipid formation > acyl-reduction pathway > wax ester synthase and diacylglycerol acyltransferase (4):
- OsKitaake05g257300
- OsKitaake01g340200
- OsKitaake01g280100
- OsKitaake01g340300

Identifier: 21.9.1.6
Parent bin: Cell wall organisation > cutin and suberin > cuticular lipid formation
Child terms with annotated genes: Cell wall organisation > cutin and suberin > cuticular lipid formation > acyl-reduction pathway > fatty acyl CoA reductase (5); Cell wall organisation > cutin and suberin > cuticular lipid formation > acyl-reduction pathway > wax ester synthase and diacylglycerol acyltransferase (4)
